Selenocysteinyl-tRNA(Sec) biosynthesis in Desulfofundulus salinus

Class: Aminoacyl-tRNA biosynthesis. Proteins placed by automatic annotation (unreviewed entries).

Sub-pathway: L-seryl-tRNA(Sec) from L-serine and tRNA(Sec)
Step 1 of 1: serine--tRNA ligase (EC 6.1.1.11). Genes: serS (D7024_14370, A0A494WWV0)
  tRNA(Ser) + L-serine + ATP = L-seryl-tRNA(Ser) + AMP + diphosphate + H(+) [RHEA:12292]
  tRNA(Sec) + L-serine + ATP = L-seryl-tRNA(Sec) + AMP + diphosphate + H(+) [RHEA:42580]

Sub-pathway: selenocysteinyl-tRNA(Sec) from L-seryl-tRNA(Sec) (bacterial route)
Step 1 of 1: L-seryl-tRNA(Sec) selenium transferase (EC 2.9.1.1). Genes: selA (D7024_08915, A0A494X4R4)
  L-seryl-tRNA(Sec) + selenophosphate + H(+) = L-selenocysteinyl-tRNA(Sec) + phosphate [RHEA:22728]
